Organism: Utricularia gibba
Source: MapMan bin assignment (PLAZA 5.0)

Subgroup 1 (1):
unitig_32.g11163

Subgroup 2 (1):
unitig_32.g10945

Subgroup 3 (1):
unitig_748.g7228

MapMan bin: DNA damage response > base excision repair (BER) > apurinic/apyrimidinic (AP) endonuclease activities
Identifier: 14.5.10
Parent bin: DNA damage response > base excision repair (BER)
Child terms with annotated genes: DNA damage response > base excision repair (BER) > apurinic/apyrimidinic (AP) endonuclease activities > AP-endonuclease (APE1) (1); DNA damage response > base excision repair (BER) > apurinic/apyrimidinic (AP) endonuclease activities > AP-endonuclease (APE2) (1); DNA damage response > base excision repair (BER) > apurinic/apyrimidinic (AP) endonuclease activities > AP-endonuclease (ARP) (1)
